A KEGG organism pathway
Organism: Lonchura striata (white-rumped munia) (Eukaryotes > Animals > Birds > Passeriformes)
Derived from the reference map by orthology, which does not show that the pathway is active here.

## Reaction sequence 1
Step 1: Ammonia => Carbamoyl phosphate. 2 ATP + Ammonia + CO2 + H2O <=> 2 ADP + Orthophosphate + Carbamoyl phosphate (R00149, EC 6.3.4.16). Catalysed by carbamoyl-phosphate synthase (ammonia): CPS1 (110471694).
Step 2: Carbamoyl phosphate + L-Ornithine => L-Citrulline. Carbamoyl phosphate + L-Ornithine <=> Orthophosphate + L-Citrulline (R01398, EC 2.1.3.3). Catalysed by ornithine carbamoyltransferase: OTC (110483257).
Step 3: L-Citrulline + L-Aspartate => N-(L-Arginino)succinate. ATP + L-Citrulline + L-Aspartate <=> AMP + Diphosphate + N-(L-Arginino)succinate (R01954, EC 6.3.4.5). Catalysed by argininosuccinate synthase: ASS1 (110482289).
Step 4: N-(L-Arginino)succinate => L-Arginine + Fumarate. N-(L-Arginino)succinate <=> Fumarate + L-Arginine (R01086, EC 4.3.2.1). Catalysed by argininosuccinate lyase: ASL (110482095).
Step 5: L-Arginine => L-Ornithine + Urea. L-Arginine + H2O <=> L-Ornithine + Urea (R00551, EC 3.5.3.1). Catalysed by arginase: ARG2 (110473997).

## Reaction sequence 2 (genes listed for only part of it)
Step 1: Ammonia => L-Glutamine. ATP + L-Glutamate + Ammonia <=> ADP + Orthophosphate + L-Glutamine (R00253, EC 6.3.1.2). Catalysed by glutamine synthetase: 110476953, GLUL (110479016).
Step 2: L-Glutamine => Carbamoyl phosphate. 2 ATP + L-Glutamine + HCO3- + H2O <=> 2 ADP + Orthophosphate + L-Glutamate + Carbamoyl phosphate (R00575, EC 6.3.5.5). Catalysed by carbamoyl-phosphate synthase / aspartate carbamoyltransferase / dihydroorotase: CAD (110478515).
Step 3: Carbamoyl phosphate => L-Citrulline. Reaction R01398 (OTC), as in step 2 of reaction sequence 1.
Step 4: L-Citrulline => N-(L-Arginino)succinate. Reaction R01954 (ASS1), as in step 3 of reaction sequence 1.
Step 5: N-(L-Arginino)succinate => L-Arginine. Reaction R01086 (ASL), as in step 4 of reaction sequence 1.
Step 6: L-Arginine => CO2 + Ammonia. Reaction R13308. No gene is listed for this step.

## Further reactions
* N-Acetylornithine => L-Ornithine. N-Acetylornithine + H2O <=> Acetate + L-Ornithine (R00669, EC 3.5.1.14). Catalysed by aminoacylase: ACY1 (110472111).
* L-Glutamate <=> Ammonia. L-Glutamate + NAD+ + H2O <=> 2-Oxoglutarate + Ammonia + NADH + H+ (R00243, EC 1.4.1.3). Catalysed by glutamate dehydrogenase (NAD(P)+): GLUD1 (110473558).
* L-Glutamate <=> Ammonia. L-Glutamate + NADP+ + H2O <=> 2-Oxoglutarate + Ammonia + NADPH + H+ (R00248, EC 1.4.1.3). Catalysed by glutamate dehydrogenase (NAD(P)+): GLUD1.
* L-Arginine <=> L-Citrulline. 2 L-Arginine + 4 Oxygen + 3 NADPH + 3 H+ <=> 2 Nitric oxide + 2 L-Citrulline + 3 NADP+ + 4 H2O (R00557, EC 1.14.13.39). Catalysed by nitric-oxide synthase, brain: NOS1 (110474155); nitric-oxide synthase, inducible: NOS2 (110471958); nitric-oxide synthase, endothelial: NOS3 (110475121).
* L-Glutamine => Ammonia. L-Glutamine + H2O <=> L-Glutamate + Ammonia (R00256, EC 3.5.1.2, 6.3.5.5). Catalysed by glutaminase: GLS (110471110); carbamoyl-phosphate synthase / aspartate carbamoyltransferase / dihydroorotase: CAD.
* 2-Oxoglutarate => L-Glutamate. L-Alanine + 2-Oxoglutarate <=> Pyruvate + L-Glutamate (R00258, EC 2.6.1.2). Catalysed by alanine transaminase: GPT2 (110475878), GPT (110482947).
* 2-Oxoglutarate => L-Glutamate. L-Aspartate + 2-Oxoglutarate <=> Oxaloacetate + L-Glutamate (R00355, EC 2.6.1.1). Catalysed by aspartate aminotransferase, cytoplasmic: GOT1 (110473684); aspartate aminotransferase, mitochondrial: GOT2 (110476281).

Name of this pathway: Arginine biosynthesis - Lonchura striata (white-rumped munia)
KEGG pathway lsr00220
Class: Metabolism > Amino acid metabolism

## Modules complete in this genome
* Urea cycle (M00029)
* Arginine biosynthesis, ornithine => arginine (M00844)
